Glyoxylate cycle in Phenylobacterium parvum

Class: Carbohydrate metabolism. Proteins placed by automatic annotation (unreviewed entries).

Sub-pathway: (S)-malate from isocitrate
Step 2 of 2: malate synthase (EC 2.3.3.9). Genes: glcB (HYN04_03120, A0A2Z3HMB1)
  glyoxylate + acetyl-CoA + H2O = (S)-malate + CoA + H(+) [RHEA:18181]
